A KEGG organism pathway
Organism: Methylomonas paludis (Prokaryotes > Bacteria > other Gammaproteobacteria > Methylomonas)
Derived from the reference map by orthology, which does not show that the pathway is active here.

Reactions
L-Asparagine => L-Aspartate. L-Asparagine + H2O <=> L-Aspartate + Ammonia (R00485, EC 3.5.1.1). Catalysed by L-asparaginase: KEF85_01460.
Dhurrin => (S)-4-Hydroxymandelonitrile. Dhurrin + H2O <=> (S)-4-Hydroxymandelonitrile + beta-D-Glucose (R10035, EC 3.2.1.21). Catalysed by beta-glucosidase: KEF85_11155.
Glycine <=> L-Serine. 5,10-Methylenetetrahydrofolate + Glycine + H2O <=> Tetrahydrofolate + L-Serine (R00945, EC 2.1.2.1). Catalysed by glycine hydroxymethyltransferase: KEF85_02430.
Prunasin => Mandelonitrile. Prunasin + H2O <=> Mandelonitrile + D-Glucose (R02558, EC 3.2.1.21). Catalysed by beta-glucosidase: KEF85_11155.
Amygdalin => Prunasin. Prunasin + D-Glucose <=> Amygdalin + H2O (R02985, EC 3.2.1.21). Catalysed by beta-glucosidase: KEF85_11155.
Lotaustralin => (2R)-2-Hydroxy-2-methylbutanenitrile. Lotaustralin + H2O <=> (2R)-2-Hydroxy-2-methylbutanenitrile + beta-D-Glucose (R10039, EC 3.2.1.21). Catalysed by beta-glucosidase: KEF85_11155.
Linamarin => Acetone cyanohydrin. Linamarin + H2O <=> Acetone cyanohydrin + beta-D-Glucose (R10040, EC 3.2.1.21). Catalysed by beta-glucosidase: KEF85_11155.

The pathway described above: Cyanoamino acid metabolism - Methylomonas paludis
KEGG pathway mpad00460
Class: Metabolism > Metabolism of other amino acids
